One subsystem of EMBL GEMs Erwinia tracheiphila PSU 1, a genome-scale metabolic model of Erwinia tracheiphila PSU 1: 11 reactions and 9 genes.
The model file names no subsystems; reactions are grouped by the subsystem or pathway that their identifiers have in BiGG, VMH, KEGG or MetaCyc, so a group may be only a fragment of its pathway.

reaction | equation | compartment | EC | gene rule | PMID
Allantoate amidinohydrolase  reversible | Allantoate + H2O <-> (-)-Ureidoglycolate + Urea | cytosol | 3.5.3.4 | - | -
Phosphoribosylpyrophosphate synthetase | ATP + Alpha-D-Ribose 5-phosphate <-> AMP + H+ + 5-Phospho-alpha-D-ribose 1-diphosphate | cytosol | 2.7.6.1 | WP_016189474.1 | -
ATP phosphoribosyltransferase | ATP + 5-Phospho-alpha-D-ribose 1-diphosphate -> Diphosphate + 1-(5-Phosphoribosyl)-ATP | cytosol | 2.4.2.17 | WP_016189810.1 | -
Phosphoribosyl-ATP pyrophosphatase | H2O + 1-(5-Phosphoribosyl)-ATP -> H+ + Diphosphate + 1-(5-Phosphoribosyl)-AMP | cytosol | 3.6.1.31 | WP_016189817.1 | -
Phosphoribosyl-AMP cyclohydrolase | H2O + 1-(5-Phosphoribosyl)-AMP -> 1-(5-Phosphoribosyl)-5-[(5-phosphoribosylamino)methylideneamino]imidazole-4-carboxamide | cytosol | 3.5.4.19 | WP_016189817.1 | -
1-(5-phosphoribosyl)-5-[(5-phosphoribosylamino)methylideneamino)imidazole-4-carboxamide isomerase | 1-(5-Phosphoribosyl)-5-[(5-phosphoribosylamino)methylideneamino]imidazole-4-carboxamide <-> 5-[(5-phospho-1-deoxyribulos-1-ylamino)methylideneamino]-1-(5-phosphoribosyl)imidazole-4-carboxamide | cytosol | 5.3.1.16 | WP_016189815.1 | -
Imidazole-glycerol-3-phosphate synthase | L-Glutamine + 5-[(5-phospho-1-deoxyribulos-1-ylamino)methylideneamino]-1-(5-phosphoribosyl)imidazole-4-carboxamide -> 5-Amino-1-(5-Phospho-D-ribosyl)imidazole-4-carboxamide + D-erythro-1-(Imidazol-4-yl)glycerol 3-phosphate + L-Glutamate + H+ | cytosol | 4.1.3.- | WP_016189814.1 and WP_016189816.1 | -
Imidazoleglycerol-phosphate dehydratase | D-erythro-1-(Imidazol-4-yl)glycerol 3-phosphate -> H2O + 3-(Imidazol-4-yl)-2-oxopropyl phosphate | cytosol | 4.2.1.19 | WP_016189813.1 | -
Histidinol-phosphate transaminase | L-Glutamate + 3-(Imidazol-4-yl)-2-oxopropyl phosphate -> 2-Oxoglutarate + L-Histidinol phosphate | cytosol | 2.6.1.9 | WP_016189812.1 | -
Histidinol-phosphatase | H2O + L-Histidinol phosphate -> L-Histidinol + Phosphate | cytosol | 3.1.3.15 | WP_016189813.1 | -
Histidinol dehydrogenase | H2O + L-Histidinol + 2 NAD+ -> 3 H+ + L-Histidine + 2 NADH | cytosol | 1.1.1.23 | WP_016189811.1 | -

Subsystem: Histidine metabolism